Organism: Sporomusa malonica. Proteins placed by automatic annotation (unreviewed entries).

Sub-pathway: N-formimidoyl-L-glutamate from L-histidine
Step 1 of 3: histidine ammonia-lyase (EC 4.3.1.3). Genes: hutH (SAMN04488500_101325, A0A1W1YFX7)
  L-histidine = trans-urocanate + NH4(+) [RHEA:21232]
Step 2 of 3: urocanate hydratase (EC 4.2.1.49). Genes: SAMN04488500_109101 (A0A1W2C4B9)
  4-imidazolone-5-propanoate = trans-urocanate + H2O [RHEA:13101]
Step 3 of 3: imidazolonepropionase (EC 3.5.2.7). Genes: hutI (SAMN04488500_109100, A0A1W2C2U3)
  4-imidazolone-5-propanoate + H2O = N-formimidoyl-L-glutamate [RHEA:23660]

Not placed at a step:
Other members. Genes: SAMN04488500_10987 (A0A1W2C2Z3), SAMN04488500_10999 (A0A1W2C3E8)

Pathway: L-histidine degradation into L-glutamate (amino-acid degradation) in Sporomusa malonica.
